TRNA-queuosine biosynthesis in Piscibacillus halophilus

Class: tRNA modification. Proteins placed by automatic annotation (unreviewed entries).

Member: preQ1 synthase (EC 1.7.1.13). Genes: queF (SAMN05216362_11322, A0A1H9FU64)
  7-aminomethyl-7-carbaguanine + 2 NADP(+) = 7-cyano-7-carbaguanine + 2 NADPH + 3 H(+) [RHEA:13409]
Member: tRNA-guanosine(34) preQ1 transglycosylase (EC 2.4.2.29). Genes: tgt (SAMN05216362_104102, A0A1H9BWK3)
  7-aminomethyl-7-carbaguanine + guanosine(34) in tRNA = 7-aminomethyl-7-carbaguanosine(34) in tRNA + guanine [RHEA:24104]
Member: S-adenosylmethionine:tRNA ribosyltransferase-isomerase (EC 2.4.99.17). Genes: queA (SAMN05216362_104103, A0A1H9BVS5)
  7-aminomethyl-7-carbaguanosine(34) in tRNA + S-adenosyl-L-methionine = epoxyqueuosine(34) in tRNA + adenine + L-methionine + 2 H(+) [RHEA:32155]
Member: epoxyqueuosine reductase (EC 1.17.99.6). Genes: queG (SAMN05216362_1487, A0A1H9LIH1)
  epoxyqueuosine(34) in tRNA + AH2 = queuosine(34) in tRNA + A + H2O [RHEA:32159]
